Menaquinone biosynthesis in Anseranas semipalmata

Class: Quinol/quinone metabolism. Proteins placed by automatic annotation (unreviewed entries).

Member: 4-hydroxybenzoate polyprenyltransferase (EC 2.5.1.39). Genes: Ubiad1 (ANSSEM_R09118, A0A7K9V0U0)
  menadiol + (2E,6E,10E)-geranylgeranyl diphosphate = menaquinol-4 + diphosphate [RHEA:74083]
  all-trans-decaprenyl diphosphate + 4-hydroxybenzoate = 4-hydroxy-3-(all-trans-decaprenyl)benzoate + diphosphate [RHEA:44564]
